Organism: Candidatus Rhabdochlamydia porcellionis 15C, genome GCF_015356815.2 (Chlamydiota); 3 of 12 orthologous groups of one pathway present.

- ArgE, Acetylornithine deacetylase (COG0624; EC 3.5.1.16): RHAB15C_RS05030 (WP_194844824.1, 478 aa)
- CarA, Carbamoylphosphate synthase small subunit (COG0505; EC 6.3.5.5): RHAB15C_RS06220 (WP_198424173.1, 352 aa)
- CarB, Carbamoylphosphate synthase large subunit (COG0458; EC 6.3.5.5): RHAB15C_RS06225 (WP_198424172.1, 1075 aa)
Not found in this genome: ArgA (COG1246), ArgJ (COG1364), ArgB (COG0548), ArgC (COG0002), ArgD (COG0160), ArgD (COG4992), ArgF (COG0078), ArgG (COG0137), ArgH (COG0165)

Pathway or system: Arginine biosynthesis.
